# Amino acid metabolism > aspartate group amino acid biosynthesis > aspartate-derived amino acids > methionine > salvage pathway > trifunctional methylthioribulose-1-phosphate dehydratase/enolase/phosphatase (DEP)

Organism: Spirodela polyrhiza
Source: MapMan bin assignment (MapMan store resource 545)

Genes assigned to this bin (1):
- spipo8g0051700

Identifier: 4.2.2.6.4.4
Parent bin: Amino acid metabolism > aspartate group amino acid biosynthesis > aspartate-derived amino acids > methionine > salvage pathway
